One subsystem of EMBL GEMs Borrelia turicatae 91E135, a genome-scale metabolic model of Borrelia turicatae 91E135: 6 reactions and 4 genes.
The model file names no subsystems; reactions are grouped by the subsystem or pathway that their identifiers have in BiGG, VMH, KEGG or MetaCyc, so a group may be only a fragment of its pathway.

- Cys-Gly + H2O -> L-Cysteine + Glycine in the cytosol. Alanyl aminopeptidase (cys-gly) (EC 3.4.13.18), encoded by WP_011772548.1.
- H2O + Adenosine 3',5'-bisphosphate -> AMP + Phosphate in the cytosol. 3',5'-bisphosphate nucleotidase (EC 3.1.3.7), no gene assigned.
- ATP + GTP + H2O + Sulfate -> Adenosine 5'-phosphosulfate + GDP + Phosphate + Diphosphate in the cytosol. Sulfate adenyltransferase (EC 2.7.7.4), encoded by WP_011772423.1.
- Adenosine 5'-phosphosulfate + ATP -> ADP + H+ + 3'-Phosphoadenylyl sulfate in the cytosol. Adenylyl-sulfate kinase (EC 2.7.1.25), encoded by WP_011772313.1.
- Acetyl-CoA + L-Serine <-> O-Acetyl-L-serine + CoA in the cytosol. Serine O-acetyltransferase (EC 2.3.1.30), no gene assigned.
- O-Acetyl-L-serine + Thiosulfate -> Acetate + S-Sulfo-L-cysteine in the cytosol. O-acetyl-L-serine sulfhydrylase (EC 2.5.1.47), encoded by WP_041178443.1.

Genes: WP_011772313.1, WP_011772548.1, WP_011772423.1, WP_041178443.1

Subsystem: Cysteine Metabolism